Vitamin B2 metabolism in Lachnospiraceae nov ERR2221183
Subsystem of AGORA2 Lachnospiraceae nov ERR2221183, a genome-scale metabolic model of Lachnospiraceae nov ERR2221183, version 2.01. It holds 10 reactions and 11 genes.
Reactions are grouped by the subsystem they have in other AGORA2 strains.

reaction | equation | compartment | EC | gene rule | PMID
3,4-Dihydroxy-2-butanone-4-phosphate synthase | D-ribulose 5-phosphate(2-) -> 3,4-dihydroxy-2-butanone 4-phosphate + Formate + H+ | cytoplasm | 4.1.99.12 | ERR2221183.contigs.RAST.CDS.4450 and ERR2221183.contigs.RAST.CDS.4450 | -
riboflavin synthase | 4-(1-D-Ribitylamino)-5-aminouracil + 3,4-dihydroxy-2-butanone 4-phosphate -> 6,7-Dimethyl-8-(1-D-ribityl)lumazine + 2 H2O + phosphate | cytoplasm | 2.5.1.9 | ERR2221183.contigs.RAST.CDS.4451 | -
riboflavin synthase | 2 6,7-Dimethyl-8-(1-D-ribityl)lumazine -> 4-(1-D-Ribitylamino)-5-aminouracil + Riboflavin | cytoplasm | 2.5.1.9 | ERR2221183.contigs.RAST.CDS.4449 | -
Riboflavin Kinase | ATP + Riboflavin -> ADP + FMN + H+ | cytoplasm | 2.7.1.26 | ERR2221183.contigs.RAST.CDS.2344 and ERR2221183.contigs.RAST.CDS.2344 | -
FMN Adenylyltransferase | ATP + FMN + H+ -> FAD + Diphosphate | cytoplasm | 2.7.7.2 | ERR2221183.contigs.RAST.CDS.2344 and ERR2221183.contigs.RAST.CDS.2344 | -
GTP cyclohydrolase II | GTP + 3 H2O -> 2,5-Diamino-6-hydroxy-4-(5-phosphoribosylamino)-pyrimidine + Formate + 2 H+ + Diphosphate | cytoplasm | 3.5.4.25 | ERR2221183.contigs.RAST.CDS.4450 | -
diaminohydroxyphosphoribosylaminopyrimidine deaminase | 2,5-Diamino-6-hydroxy-4-(5-phosphoribosylamino)-pyrimidine + H2O + H+ -> 5-Amino-6-(5-phosphoribosylamino)uracil + Ammonium | cytoplasm | 3.5.4.26 | ERR2221183.contigs.RAST.CDS.4448 and ERR2221183.contigs.RAST.CDS.4448 | -
5-amino-6-(5-phosphoribosylamino)uracil reductase | 5-Amino-6-(5-phosphoribosylamino)uracil + H+ + NADPH -> 5-Amino-6-(5-phosphoribitylamino)uracil + NADP+ | cytoplasm | 1.1.1.193 | ERR2221183.contigs.RAST.CDS.4448 | -
GTP diphosphokinase | ATP + GTP -> AMP + Guanosine 3-diphosphate 5-triphosphate + H+ | cytoplasm | 2.7.6.5 | ERR2221183.contigs.RAST.CDS.5601 or ERR2221183.contigs.RAST.CDS.5698 or ERR2221183.contigs.RAST.CDS.5735 or ERR2221183.contigs.RAST.CDS.436 or ERR2221183.contigs.RAST.CDS.4274 | -
5-Nucleotidase (dTMP) | H2O + NMN -> phosphate + N-Ribosylnicotinamide | cytoplasm | 3.1.3.35, 3.1.3.5, 3.1.3.89 | ERR2221183.contigs.RAST.CDS.1585 | -